One subsystem of EMBL GEMs Intrasporangium chromatireducens Q5 1, a genome-scale metabolic model of Intrasporangium chromatireducens Q5 1: 5 reactions and 4 genes.
The model file names no subsystems; reactions are grouped by the subsystem or pathway that their identifiers have in BiGG, VMH, KEGG or MetaCyc, so a group may be only a fragment of its pathway.

- H2O + 2-Methylprop-2-enoyl-CoA => (S)-3-Hydroxyisobutyryl-CoA in the cytosol. 3-hydroxyacyl-CoA dehydratase (3-hydroxyisobutyryl-CoA) (mitochondria) (EC 4.2.1.17), no gene assigned.
- H2O + Trans-2-Methylbut-2-enoyl-CoA <=> (S)-3-Hydroxy-2-methylbutyryl-CoA in the cytosol. 2 Methylprop 2 enoyl CoA  2 Methylbut 2 enoyl CoA (EC 4.2.1.17), encoded by WP_034712342.1 or WP_034717690.1.
- Nicotinamide adenine dinucleotide + (S)-3-Hydroxy-2-methylbutyryl-CoA <=> H+ + Nicotinamide adenine dinucleotide - reduced + 2-Methyl-3-acetoacetyl-CoA in the cytosol. 3 hydroxyacyl CoA dehydrogenase  2 Methylacetoacetyl CoA (EC 1.1.1.35), no gene assigned.
- Coenzyme A + 2-Methyl-3-acetoacetyl-CoA => Acetyl-CoA + Propanoyl-CoA in the cytosol. 2-Methylacetyl-CoA thiolase (EC 2.3.1.9), encoded by WP_034717869.1 or WP_034722080.1.
- (S)-3-Methyl-2-oxopentanoate + Coenzyme A + Nicotinamide adenine dinucleotide => CO2 + Nicotinamide adenine dinucleotide - reduced + 2-Methylbutanoyl-CoA in the cytosol. 2-oxoisovalerate dehydrogenase (acylating; 3-methyl-2-oxopentanoate) (EC 1.2.1.25), no gene assigned.

Genes: WP_034712342.1, WP_034717690.1, WP_034717869.1, WP_034722080.1

Subsystem: Valine, leucine and isoleucine degradation